Organism: Corynebacterium halotolerans YIM 70093 = DSM 44683. Proteins placed by automatic annotation (unreviewed entries).

Sub-pathway: D-glyceraldehyde 3-phosphate and beta-D-fructose 6-phosphate from D-ribose 5-phosphate and D-xylulose 5-phosphate (non-oxidative stage)
Step 2 of 3: transaldolase (EC 2.2.1.2). Genes: tal (A605_07635, M1MXR9)
  D-sedoheptulose 7-phosphate + D-glyceraldehyde 3-phosphate = D-erythrose 4-phosphate + beta-D-fructose 6-phosphate [RHEA:17053]

Sub-pathway: D-ribulose 5-phosphate from D-glucose 6-phosphate (oxidative stage)
Step 1 of 3: glucose-6-phosphate dehydrogenase (NADP(+)) (EC 1.1.1.49); glucose-6-phosphate dehydrogenase [NAD(P)(+)] (EC 1.1.1.363). Genes: zwf (A605_07640, M1NYG3)
  D-glucose 6-phosphate + NADP(+) = 6-phospho-D-glucono-1,5-lactone + NADPH + H(+) [RHEA:15841]
Step 2 of 3: 6-phosphogluconolactonase (EC 3.1.1.31). Genes: pgl (A605_07650, M1NSV9)
  6-phospho-D-glucono-1,5-lactone + H2O = 6-phospho-D-gluconate + H(+) [RHEA:12556]
Step 3 of 3: phosphogluconate dehydrogenase (NADP(+)-dependent, decarboxylating) (EC 1.1.1.44). Genes: A605_07135 (M1MXF2)
  6-phospho-D-gluconate + NADP(+) = D-ribulose 5-phosphate + CO2 + NADPH [RHEA:10116]

Pathway: pentose phosphate pathway (carbohydrate degradation) in Corynebacterium halotolerans YIM 70093 = DSM 44683.
